# Protein export - Segatella bryantii
KEGG pathway pby03060
Organism: Segatella bryantii (Prokaryotes > Bacteria > Bacteroidota > Segatella)
The steps and any description are KEGG's general ones. This genome's genes are matched to them by orthology.
Only part of this genome's gene assignments is listed here.
Class: Genetic Information Processing > Folding, sorting and degradation

[Genes]
secA (L6471_11385): preprotein translocase subunit SecA [K03070; EC 7.4.2.8]
secE (L6471_13060): preprotein translocase subunit SecE [K03073]
secG (L6471_10630): preprotein translocase subunit SecG [K03075]
secY (L6471_12895): preprotein translocase subunit SecY [K03076]
lepB (L6471_13950): signal peptidase I [K03100; EC 3.4.21.89]
lepB (L6471_13955): signal peptidase I [K03100; EC 3.4.21.89]
L6471_07585: lipoprotein signal peptidase [K03101; EC 3.4.23.36]
ffh (L6471_10395): signal recognition particle protein [K03106; EC 3.6.5.4]
ftsY (L6471_08570): fused signal recognition particle receptor [K03110]
yajC (L6471_11100): preprotein translocase subunit YajC [K03210]
yidC (L6471_06605): YidC/Oxa1 family membrane protein insertase [K03217]
secDF (L6471_04665): SecD/SecF fusion protein [K12257]
L6471_02275: S24/S26 family peptidase [K13280; EC 3.4.21.89]
L6471_07645: S24/S26 family peptidase [K13280; EC 3.4.21.89]
